Organism: Mus musculus (translated from human by orthology)

Regulation collected from pathway and interaction resources:
Nr1i2 (Nuclear receptor subfamily 1 group I member 2) induces transcription of [this gene product] [HTRI, HTRIdb, DoRothEA confidence D; PMID 19129222]

Target: Kcng2
Identifier: F7A6P6